# Mismatch repair - Haemaphysalis longicornis (longhorned tick)
KEGG pathway hlg03430
Organism: Haemaphysalis longicornis (longhorned tick) (Eukaryotes > Animals > other Arthropods > Chelicerates)
Derived from the reference map by orthology, which does not show that the pathway is active here.
Only part of this genome's gene assignments is listed here.
Class: Genetic Information Processing > Replication and repair

## Genes
- Pold1 (144158456): DNA polymerase delta subunit 1 [K02327; EC 2.7.7.7]
- Pcna (144154971): proliferating cell nuclear antigen [K04802]
- Rfc3 (144144943): replication factor C subunit 3/5 [K10756]
- Rfc38 (144174372): replication factor C subunit 3/5 [K10756]
